Organism: Danio rerio

Ligands in cell-cell communication lists:
1. epoa: listed by CellChatDB; EPO signalling; secreted signaling; KEGG: mmu04060
2. epob: listed by CellChatDB; EPO signalling; secreted signaling; KEGG: mmu04060

Receptor: il4r.2